One subsystem of EMBL GEMs Corynebacterium ciconiae DSM 44920, a genome-scale metabolic model of Corynebacterium ciconiae DSM 44920: 39 reactions and 28 genes.
The model file names no subsystems; reactions are grouped by the subsystem or pathway that their identifiers have in BiGG, VMH, KEGG or MetaCyc, so a group may be only a fragment of its pathway.

1. 4 aminobutyrate reversible transport in via proton symport
   4-Aminobutanoate [extracellular space] + H+ [extracellular space] <-> 4-Aminobutanoate [cytosol] + H+ [cytosol]
   Genes: WP_018020226.1

2. Acetaldehyde reversible transport
   Acetaldehyde [extracellular space] <-> Acetaldehyde [cytosol]
   Genes: none (spontaneous)

3. L alanine reversible transport via proton symport
   L-Alanine [extracellular space] + H+ [extracellular space] <-> L-Alanine [cytosol] + H+ [cytosol]
   Genes: WP_018019133.1 or WP_018020510.1

4. Alanine-Sodium symporter
   L-Alanine [extracellular space] + Sodium [extracellular space] -> L-Alanine [cytosol] + Sodium [cytosol]
   Genes: WP_018020510.1

5. L-asparate transport via proton symport (3 H)
   L-Aspartate [extracellular space] + 3 H+ [extracellular space] -> L-Aspartate [cytosol] + 3 H+ [cytosol]
   Genes: WP_018019241.1

6. CAATPS
   ATP [cytosol] + 2 Calcium [cytosol] + H2O [cytosol] -> ADP [cytosol] + Phosphate [cytosol] + 2 Calcium [extracellular space] + H+ [extracellular space]
   Genes: WP_018019329.1

7. Choline transport via proton symport
   Choline [extracellular space] + H+ [extracellular space] <-> Choline [cytosol] + H+ [cytosol]
   Genes: WP_018019120.1

8. CO2 transporter via diffusion
   CO2 [extracellular space] <-> CO2 [cytosol]
   Genes: none (spontaneous)

9. Deoxycytidine transport in via proton symport
   Deoxycytidine [extracellular space] + H+ [extracellular space] -> Deoxycytidine [cytosol] + H+ [cytosol]
   Genes: WP_018018782.1

10. D lactate transport via proton symport
   H+ [extracellular space] + D-Lactate [extracellular space] <-> H+ [cytosol] + D-Lactate [cytosol]
   Genes: WP_018020022.1

11. L-fucose transport via proton symport
   L-Fucose [extracellular space] + H+ [extracellular space] <-> L-Fucose [cytosol] + H+ [cytosol]
   Genes: WP_051067235.1

12. Fumarate transport via proton symport (3 H)
   Fumarate [extracellular space] + 3 H+ [extracellular space] -> Fumarate [cytosol] + 3 H+ [cytosol]
   Genes: WP_018018472.1 or WP_018019241.1

13. Glyceraldehyde facilitated diffusion
   D-Glyceraldehyde [extracellular space] <-> D-Glyceraldehyde [cytosol]
   Genes: WP_018019056.1

14. Glycolate transport via proton symport, reversible
   Glycolate [extracellular space] + H+ [extracellular space] <-> Glycolate [cytosol] + H+ [cytosol]
   Genes: WP_018020022.1

15. Glycerol transport via channel
   Glycerol [cytosol] <-> Glycerol [extracellular space]
   Genes: WP_018019056.1

16. Glycine reversible transport via proton symport
   Glycine [extracellular space] + H+ [extracellular space] <-> Glycine [cytosol] + H+ [cytosol]
   Genes: WP_018020510.1

17. Guanine reversible transport via proton symport
   Guanine [extracellular space] + H+ [extracellular space] -> Guanine [cytosol] + H+ [cytosol]
   Genes: WP_018019342.1

18. H2O transport via diffusion
   H2O [extracellular space] <-> H2O [cytosol]
   Genes: none (spontaneous)

19. H2St
   Hydrogen sulfide [extracellular space] <-> Hydrogen sulfide [cytosol]
   Genes: none (spontaneous)

20. Hypoxanthine reversible transport via proton symport
   H+ [extracellular space] + Hypoxanthine [extracellular space] -> H+ [cytosol] + Hypoxanthine [cytosol]
   Genes: WP_018019342.1

21. L-idonate transport via proton symport, reversible, EC 3.6.3
   H+ [extracellular space] + L-Idonate [extracellular space] <-> H+ [cytosol] + L-Idonate [cytosol]
   Genes: WP_018018854.1

22. Potassium reversible transport  via proton symport
   H+ [extracellular space] + Potassium [extracellular space] -> H+ [cytosol] + Potassium [cytosol]
   Genes: WP_018018834.1 or WP_018019333.1 or (WP_018018834.1 and WP_040357190.1)

23. L lactate reversible transport via proton symport
   H+ [extracellular space] + L-Lactate [extracellular space] <-> H+ [cytosol] + L-Lactate [cytosol]
   Genes: WP_018020022.1

24. Malate transport via proton symport (3 H)
   3 H+ [extracellular space] + L-Malate [extracellular space] -> 3 H+ [cytosol] + L-Malate [cytosol]
   Genes: WP_018019241.1

25. Sodium proton antiporter  HNA is 11
   Sodium [cytosol] + H+ [extracellular space] -> H+ [cytosol] + Sodium [extracellular space]
   Genes: WP_018019325.1 or WP_018019376.1 or WP_018019377.1 or WP_018019378.1

26. Sodium proton antiporter (H:NA is 1.5)
   2 Sodium [cytosol] + 3 H+ [extracellular space] -> 3 H+ [cytosol] + 2 Sodium [extracellular space]
   Genes: WP_018019515.1

27. Ammonia reversible transport
   Ammonium [extracellular space] <-> Ammonium [cytosol]
   Genes: WP_018019128.1 (can also be spontaneous)

28. NMN permease
   NMN [extracellular space] -> NMN [cytosol]
   Genes: WP_018019253.1

29. O2 transport  diffusion
   O2 [extracellular space] <-> O2 [cytosol]
   Genes: none (spontaneous)

30. Phosphate reversible transport via symport
   H+ [extracellular space] + Phosphate [extracellular space] <-> H+ [cytosol] + Phosphate [cytosol]
   Genes: WP_018018504.1

31. Pantothenate reversible transport via proton symport
   H+ [extracellular space] + (R)-Pantothenate [extracellular space] <-> H+ [cytosol] + (R)-Pantothenate [cytosol]
   Genes: WP_018019327.1

32. Pantothenate sodium symporter
   Sodium [extracellular space] + (R)-Pantothenate [extracellular space] <-> Sodium [cytosol] + (R)-Pantothenate [cytosol]
   Genes: WP_018018898.1

33. L proline reversible transport via proton symport
   H+ [extracellular space] + L-Proline [extracellular space] <-> H+ [cytosol] + L-Proline [cytosol]
   Genes: WP_026161501.1

34. Na+/Proline-L symporter
   Sodium [extracellular space] + L-Proline [extracellular space] -> Sodium [cytosol] + L-Proline [cytosol]
   Genes: WP_026161501.1

35. SO4t4 2
   2 Sodium [extracellular space] + Sulfate [extracellular space] -> 2 Sodium [cytosol] + Sulfate [cytosol]

36. Spermidine transport out via proton antiport
   Spermidine [cytosol] + H+ [extracellular space] -> H+ [cytosol] + Spermidine [extracellular space]
   Genes: WP_083878310.1

37. Succintate transport via proton symport (3 H)
   3 H+ [extracellular space] + Succinate [extracellular space] -> 3 H+ [cytosol] + Succinate [cytosol]
   Genes: WP_018019241.1

38. Urea transport via facilitate diffusion
   Urea [extracellular space] <-> Urea [cytosol]
   Genes: WP_018019056.1

39. Uridine transport in via proton symport
   H+ [extracellular space] + Uridine [extracellular space] -> H+ [cytosol] + Uridine [cytosol]
   Genes: WP_018018782.1

Genes: WP_018020226.1, WP_018019133.1, WP_018020510.1, WP_018019241.1, WP_018019329.1, WP_018019120.1, WP_018018782.1, WP_018020022.1, WP_051067235.1, WP_018018472.1, WP_018019056.1, WP_018019342.1, WP_018018854.1, WP_018018834.1, WP_018019333.1, WP_040357190.1, WP_018019325.1, WP_018019376.1, WP_018019377.1, WP_018019378.1, WP_018019515.1, WP_018019128.1, WP_018019253.1, WP_018018504.1, WP_018019327.1, WP_018018898.1, WP_026161501.1, WP_083878310.1

Subsystem: Transport, extracellular